D-alanine biosynthesis in Mesorhizobium alhagi CCNWXJ12-2

Class: Amino-acid biosynthesis. Proteins placed by automatic annotation (unreviewed entries).

Sub-pathway: D-alanine from L-alanine
Step 1 of 1: alanine racemase (EC 5.1.1.1). Genes: MAXJ12_05323 (H0HLQ3)
  L-alanine = D-alanine [RHEA:20249]
